Organism: Xenopus tropicalis
Source: TargetScanHuman 8.0
Method: default predictions from seed matches in 3' UTRs; a lower score predicts stronger repression; sites lie in this species' sequence aligned to the human 3' UTR, and genes are matched by the human symbol

Cumulative weighted context++ score -0.4 or lower (7):
- arx (aristaless related homeobox)
- ckb (creatine kinase, brain)
- eif4g2 (eukaryotic translation initiation factor 4 gamma, 2)
- fmr1 (fragile X messenger ribonucleoprotein 1)
- kdm3b (lysine (K)-specific demethylase 3B)
- pde3a (phosphodiesterase 3A)
- thbs2 (thrombospondin 2)

Score from -0.4 to -0.2 (20):
arhgef38, atl2, elp4, IQCJ-SCHIP1, kbtbd8, lcor, mbnl1, mybl1, nr5a2, pde4d, ppargc1b, ptprs, rlim, schip1, socs2, tet2, thbs1, zeb1, zeb2, znf804b

Score weaker than -0.2, or not scored (52):
- ago3 (argonaute 3, RISC catalytic component)
- ankrd13c (ankyrin repeat domain 13C)
- arrdc3 (arrestin domain containing 3)
- atrx (ATRX chromatin remodeler)
- baz2b (bromodomain adjacent to zinc finger domain 2B)
- btbd3 (BTB (POZ) domain containing 3)
- camk2d (calcium/calmodulin dependent protein kinase (CaM kinase) II delta)
- dcc (DCC netrin 1 receptor)
- dip2c (disco interacting protein 2 homolog C)
- DMD
- eml4 (echinoderm microtubule associated protein like 4)
- esrrg (estrogen related receptor gamma)
- foxp2 (forkhead box P2)
- galnt7 (polypeptide N-acetylgalactosaminyltransferase 7)
- gnal (G protein subunit alpha L)
- gnb1 (guanine nucleotide binding protein (G protein), beta polypeptide 1)
- hipk1 (homeodomain interacting protein kinase 1)
- hmgb3 (high mobility group box 3)
- kat6a (K(lysine) acetyltransferase 6A)
- kbtbd2 (kelch repeat and BTB (POZ) domain containing 2)
- kcnd3 (potassium channel, voltage gated Shal related subfamily D, member 3)
- kpna4 (karyopherin alpha 4 (importin alpha 3))
- lrrn3 (leucine rich repeat neuronal 3)
- meis2 (Meis homeobox 2)
- mgat4a (alpha-1,3-mannosyl-glycoprotein 4-beta-N-acetylglucosaminyltransferase A)
- mier3 (mesoderm induction early response 1, family member 3)
- mrps25 (mitochondrial ribosomal protein S25)
- msh6 (mutS homolog 6)
- negr1 (neuronal growth regulator 1)
- nexmif (neurite extension and migration facto)
- nfib (nuclear factor I B)
- pcdh10 (protocadherin 10)
- pcdh9 (protocadherin 9)
- prdm16 (PR domain 16)
- qki (QKI, KH domain containing, RNA binding)
- rap1b (RAP1B, member of RAS oncogene family)
- rock2 (Rho-associated, coiled-coil containing protein kinase 2)
- rsbn1l (round spermatid basic protein 1 like)
- scn3a (sodium channel, voltage gated, type III alpha subunit)
- smarca4 (SWI/SNF related BAF chromatin remodeling complex subunit ATPase 4)
- srsf1 (serine/arginine-rich splicing factor 1)
- tcf12 (transcription factor 12 (HTF4, helix-loop-helix transcription factors 4))
- tcf4 (transcription factor 4)
- tgif1 (TGFB induced factor homeobox 1)
- tmem132d (transmembrane protein 132D)
- ube2e3 (ubiquitin conjugating enzyme E2 E3)
- ubr3 (ubiquitin protein ligase E3 component n-recognin 3)
- usp34 (ubiquitin specific peptidase 34)
- ywhaq (tyrosine 3-monooxygenase/tryptophan 5-monooxygenase activation protein theta)
- zbtb10 (zinc finger and BTB domain containing 10)
- zbtb20 (zinc finger and BTB domain containing 20)
- znf367 (zinc finger protein 367)

microRNA family: miR-139 (seed CUACAGU)
Members: xtr-miR-139 UCUACAGUGCAUGUGUCU
